Organism: Kineothrix MB12-C1, genome GCF_030863805.1 (Clostridia); 5 of 8 orthologous groups of one pathway present.

- PlsC, 1-acyl-sn-glycerol-3-phosphate acyltransferase (COG0204; EC 2.3.1.51): RBB56_RS07215 (WP_306721704.1, 246 aa), RBB56_RS08815 (WP_306721994.1, 235 aa)
- CdsA, CDP-diglyceride synthetase (COG0575; EC 2.7.7.41): RBB56_RS01390 (WP_306720610.1, 275 aa)
- Cls, Phosphatidylserine/phosphatidylglycerophosphate/cardiolipin synthase (COG1502; EC 2.7.8.8): RBB56_RS05200 (WP_306721326.1, 514 aa), RBB56_RS07150 (WP_306721692.1, 488 aa)
- PgsA, Phosphatidylglycerophosphate synthase (COG0558; EC 2.7.8.5): RBB56_RS01095 (WP_306720538.1, 178 aa), RBB56_RS17380 (WP_306720216.1, 181 aa)
- PgpB, Membrane-associated phospholipid phosphatase (COG0671; EC 3.1.3.27): RBB56_RS16805 (WP_306720109.1, 184 aa)
Not found in this genome: PlsB (COG2937), Psd (COG0688), PgpA (COG1267)

Pathway or system: Phospholipid biosynthesis.
